EMBL GEMs Thermobrachium celere DSM 8682: genome-scale metabolic model of Thermobrachium celere DSM 8682
Built automatically with CarveMe from the RefSeq genome (Machado et al. 2018, PMID 30192979).

The model has 1152 reactions, 866 metabolites and 532 genes. Metabolites by compartment: cytosol 605, extracellular space 136, periplasm 125.
The model file names no subsystems; reactions are grouped by the subsystem or pathway that their identifiers have in BiGG, VMH, KEGG or MetaCyc, so a group may be only a fragment of its pathway.

Subsystems (reactions, genes):
- Exchange and demand reactions: 138, 0
- Nucleotide Salvage Pathway: 93, 45
- Cell Envelope Biosynthesis: 91, 29
- Cofactor and Prosthetic Group Biosynthesis: 84, 61
- Glycerophospholipid metabolism: 82, 12
- Transport, Inner Membrane: 75, 28
- Transport, Outer Membrane Porin: 62, 2
- Transport: 61, 65
- Alternate Carbon Metabolism: 49, 45
- Transport, extracellular: 40, 26
- Membrane Lipid Metabolism: 36, 13
- Purine and Pyrimidine Biosynthesis: 22, 26
- Inorganic Ion Transport and Metabolism: 19, 9
- Glycolysis / Gluconeogenesis: 17, 23
- Arginine and proline metabolism: 16, 13
- Tyrosine, Tryptophan, and Phenylalanine Metabolism: 15, 18
- Cysteine Metabolism: 14, 11
- Threonine and Lysine Metabolism: 14, 17
- Reactions with no subsystem: 12, 15
- Methionine Metabolism: 10, 7
- Folate Metabolism: 9, 7
- Membrane Metabolism: 9, 0
- Murein Recycling: 8, 8
- Pyruvate metabolism: 8, 9
- Amino acids and related molecules: 8, 5
- Pentose phosphate pathway: 8, 8
- Glycine and Serine Metabolism: 7, 7
- Energy Metabolism: 7, 14
- Galactose metabolism: 6, 4
- Alanine and Aspartate Metabolism: 6, 8
- Transport, Outer Membrane: 5, 2
- Histidine metabolism: 5, 6
- Oxidative Phosphorylation: 5, 7
- Anaplerotic Reactions: 5, 4
- Nucleotide Metabolism: 4, 4
- Nitrogen metabolism: 4, 2
- Pyrimidine metabolism: 4, 4
- Glutamate metabolism: 4, 5
- Valine, leucine, and isoleucine metabolism: 4, 3
- Vitamins and Cofactor Biosynthesis: 3, 2
- Purine metabolism: 3, 2
- Starch metabolism: 3, 2
- Starch and sucrose metabolism: 3, 5
- Butanoate metabolism: 3, 3
- Citric Acid Cycle: 3, 5
- Fatty Acid Metabolism: 3, 0
- Central Metabolism: 3, 4
- Murein Biosynthesis: 3, 3
- NAD Metabolism: 3, 4
- Amino Acid Metabolism: 3, 3
- Lipids: 2, 1
- Fatty Acid Degradation: 2, 1
- Nucleotides and nucleic acids: 2, 4
- Glycerolipid metabolism: 2, 3
- Aromatic Compound degradation: 2, 0
- Glucan Metabolism: 2, 2
- Methylglyoxal Metabolism: 2, 3
- Carbohydrates and related molecules: 2, 2
- Biomass and maintenance functions: 2, 3
- Glycogen and sucrose metabolism: 2, 1
- Glycine, serine, alanine, and threonine metabolism: 2, 1
- Aromatic Compounds Degradation, B Ketoadipate pathway: 1, 0
- Benzoate degradation: 1, 1
- Pyruvate Met: 1, 1
- Nucleotides: 1, 1
- Thiamine metabolism: 1, 0
- IMP Biosynthesis: 1, 2
- ATP-driven transport: 1, 3
- Urea cycle/amino group metabolism: 1, 1
- Cellulose Metabolism: 1, 1
- Alternate Carbon and Nitrogen source, Amines and Polyamines Metabolism: 1, 1
- Other Amino Acid Metabolism: 1, 1
- Folate biosynthesis: 1, 1
- Fatty acid synthesis: 1, 0
- Putative Transporters: 1, 0
- Glycogen Metabolism: 1, 1
- Glyoxylate and dicarboxylate metabolism: 1, 1
- Calvin cycle/Pentose phosphate pathway: 1, 0
- Nitrite metabolism: 1, 1
- Channel-type facilitator: 1, 5
- Laminarine Metabolism: 1, 2
- Fructose and mannose metabolism: 1, 1
- Photosynthesis: 1, 1
- Nicotinate and nicotinamide metabolism: 1, 1
- Nitrate Reduction Pathway: 1, 0
- Aromatic Acid Breakdown: 1, 1
- TCA cycle: 1, 1
- Propanoate metabolism: 1, 0
- Alternate Carbon source: 1, 0
- FUM transport: 1, 0
- Tryptophan metabolism: 1, 2
- Aminosugar metabolism: 1, 1

Biomass reaction Biomass reaction: 0.000215957 10-Formyltetrahydrofolate + 0.497466 L-Alanine + 0.000215957 S-Adenosyl-L-methionine + 0.286451 L-Arginine + 0.233442 L-Asparagine + 0.233442 L-Aspartate + 52.4155 ATP + 0.00504062 Calcium + 0.00504062 Chloride + 0.000557809 Coenzyme A + 9.68419e-05 Co2+ + 0.129292 CTP + 0.000686609 Cu2+ + 0.0886878 L-Cysteine + 0.0253397 DATP + 0.0261638 DCTP + 0.0261638 DGTP + 0.0253397 DTTP + 0.000215957 Flavin adenine dinucleotide oxidized + 0.00650293 Fe2+ + 0.00756142 Fe3+ + 0.254849 L-Glutamine + 0.254849 L-Glutamate + 0.59329 Glycine + 0.208303 GTP + 47.0666 H2O + 0.0917461 L-Histidine + 0.281354 L-Isoleucine + 0.189029 Potassium + 0.436303 L-Leucine + 0.332324 L-Lysine + 0.148832 L-Methionine + 0.00840103 Magnesium + 0.000215957 5,10-Methylenetetrahydrofolate + 0.000669178 Mn2+ + 9.68419e-05 Menaquinol 8 + 0.00177318 Nicotinamide adenine dinucleotide + 0.000432883 Nicotinamide adenine dinucleotide phosphate + 0.179414 L-Phenylalanine + 0.214074 L-Proline + 0.000215957 Pyridoxal 5'-phosphate + 0.000215957 Riboflavin + 0.208977 L-Serine + 0.004201 Sulfate + 0.000215957 5,6,7,8-Tetrahydrofolate + 0.000215957 Thiamine diphosphate + 0.245675 L-Threonine + 0.0550478 L-Tryptophan + 0.133541 L-Tyrosine + 0.0968419 Undecaprenyl-diphospho-N-acetylmuramoyl-(N-acetylglucosamine)-L-ala-D-glu-meso-2,6-diaminopimeloyl-D-ala-D-ala + 0.139553 UTP + 0.409798 L-Valine + 0.000330231 Zinc => 52.2462 ADP + 52.2462 H+ + 52.242 Phosphate + 0.749462 Diphosphate